Pathway: Styrene degradation - Halobaculum sp. CBA1158
KEGG pathway hacb00643
Organism: Halobaculum sp. CBA1158 (Prokaryotes > Archaea > Methanobacteriota > Halobaculum)
Derived from the reference map by orthology, which does not show that the pathway is active here.
Class: Metabolism > Xenobiotics biodegradation and metabolism

Reactions
* Acrylic acid => Propenoyl-CoA. Acetyl-CoA + Acrylic acid <=> Acetate + Propenoyl-CoA (R05509, EC 2.8.3.12). Catalysed by glutaconate CoA-transferase, subunit A: Hbl1158_15340; glutaconate CoA-transferase, subunit B: Hbl1158_15345.
* Acrylonitrile => Acrylamide. Acrylamide <=> Acrylonitrile + H2O (R05379, EC 4.2.1.84). Catalysed by nitrile hydratase subunit alpha: nthA (Hbl1158_12495); nitrile hydratase subunit beta: nthB (Hbl1158_12490).
* Acrylamide => Acrylic acid. Acrylic acid + Ammonia <=> Acrylamide + H2O (R05551, EC 3.5.1.4). Catalysed by amidase: Hbl1158_15755.
* 3-Vinylcatechol => 2-Hydroxy-6-oxoocta-2,4,7-trienoate. 3-Vinylcatechol + Oxygen <=> 2-Hydroxy-6-oxoocta-2,4,7-trienoate (R05404, EC 1.13.11.2). Catalysed by catechol 2,3-dioxygenase: Hbl1158_07430.
* Phenylacetonitrile => 2-Phenylacetamide. Phenylacetonitrile + H2O <=> 2-Phenylacetamide (R07854, EC 4.2.1.84). Catalysed by nitrile hydratase subunit alpha: nthA; nitrile hydratase subunit beta: nthB.
* 2-Phenylacetamide => Phenylacetic acid. 2-Phenylacetamide + H2O <=> Phenylacetic acid + Ammonia (R02540, EC 3.5.1.4). Catalysed by amidase: Hbl1158_15755.
